S-Adenosyl-L-Methionine Cycle (SMP0511065)

Organism: Methylococcus capsulatus
Category: Metabolite Pathway / Metabolic
Propagated by homology from SMP0002092

Compounds and other labels in the diagram:
5-Methyltetrahydrofolic acid; Adenine; Adenosine triphosphate; autoinducer 2; Dimethylglycine; Homocysteine; Hydrogen Ion; L-Methionine; Phosphate; Pyrophosphate; S-Adenosylhomocysteine; S-Adenosylmethionine;  S-ribosyl-L-homocysteine; Tetrahydrofolic acid; Water

Summary:
The S-adenosyl-L-methionine cycle starts with S-adenosyl-L-methionine reacting with (a demethylated methyl donor ) dimethylglycine resulting in the release of a hydrogen ion, a betain (a methylated methyl donor) and a S-adenosyl-L-homocysteine. The s-adenosyl-L-homocysteine reacts with a water molecule through a S-adenosylhomocysteine nucleosidase resulting in the release of a adenine and a ribosyl-L-homocysteine. This compound in turn reacts with a s-ribosylhomocysteine lyase resulting in the release of a l-homocysteine and a autoinducer 2. The L-homocysteine reacts with a N5-methyl-tetrahydropteroyl tri-L-glutamate through a methionine synthase resulting in the release of a tetrahydropteroyl tri-L-glutamate and a methione. The methionine in turn reacts with a water molecule and ATP molecule through a methionine adenosyltransferase resulting in the release of a diphosphate, a phosphate and a s-adenosyl-L-methionine.